Interconversion of 2-oxoglutarate and 2-hydroxyglutarate

Organism: Bos taurus
Source: Reactome R-BTA-880009; GO: 2-oxoglutarate metabolic process (GO:0006103)

Inferred computationally, by protein orthology, from the curated human pathway; names of forms and residue numbers follow that pathway's proteins.

References, PMID: 18772396, 19935646, 16601864

Part of: Aerobic respiration and respiratory electron transport

Steps, following the curated links (steps without a link are placed after those that make their inputs):

Reaction 1: (S)-2-hydroxyglutarate + FAD => 2-oxoglutarate + FADH2
FAD + (S)-2HG → 2OG + FADH2
Compartment: mitochondrial matrix
Catalyst: L2HGDH [mitochondrial inner membrane], (S)-2-hydroxyglutarate dehydrogenase activity (EC 1.1.99.2)
Where:
  (S)-2HG = (S)-2-hydroxyglutarate(2-)
  2OG = 2-oxoglutarate(2-)
References, PMID: 15385440, 16005139, 15548604
Followed by: step 2

Reaction 2: 2-oxoglutarate + 4-hydroxybutyrate <=> (R)-2-hydroxyglutarate + succinate semialdehyde
2OG + HBUT → 2HG + SUCCSA
Compartment: mitochondrial matrix
Catalyst: ADHFE1, hydroxyacid-oxoacid transhydrogenase activity (EC 1.1.99.24)
Where:
  HBUT = 4-hydroxybutyrate
  2HG = (R)-2-hydroxyglutarate(2-)
  SUCCSA = 4-oxobutanoate
References, PMID: 16435184, 3182820

Reaction 3: (R)-2-hydroxyglutarate + FAD => 2-oxoglutarate + FADH2
FAD + 2HG → 2OG + FADH2
Compartment: mitochondrial matrix
Catalyst: D2HGDH, (R)-2-hydroxyglutarate dehydrogenase activity (EC 1.1.99.39)
Activated by: Co2+ | Zn2+ | Mn2+
Where:
  Co2+ = cobalt atom
References, PMID: 16435184, 7564244, 15070399

Reaction 4: (R)-2-hydroxyglutarate + succinate semialdehyde <=> 2-oxoglutarate + 4-hydroxybutyrate
2HG + SUCCSA → 2OG + HBUT
Compartment: mitochondrial matrix
Catalyst: ADHFE1, hydroxyacid-oxoacid transhydrogenase activity (EC 1.1.99.24)
References, PMID: 16435184, 3182820
Follows, from another pathway: Conversion of GABA to Succinate Semialdehyde (in Degradation of GABA)

Genes (3): ADHFE1, D2HGDH, L2HGDH